Organism: Lawsonibacter faecis. Proteins placed by automatic annotation (unreviewed entries).

Sub-pathway: AMP from ADP
Step 1 of 1: adenylate kinase (EC 2.7.4.3). Genes: adk (H8S62_16285, A0A8J6MHE8)
  AMP + ATP = 2 ADP [RHEA:12973]

Pathway: AMP biosynthesis via salvage pathway (purine metabolism) in Lawsonibacter faecis.
